Mitophagy - animal - Ceratitis capitata (Mediterranean fruit fly)
KEGG pathway ccat04137
Organism: Ceratitis capitata (Mediterranean fruit fly) (Eukaryotes > Animals > Insects > Diptera)
Genes are placed on KEGG's reference pathway by orthology. The organism may not use every step.
Only part of this genome's gene assignments is listed here.
Class: Cellular Processes > Transport and catabolism

Mitochondria act as the energy powerhouse of the cell, and are essential for eukaryotic cells to grow and function normally. However, deleterious byproducts of oxidative phosphorylation process called reactive oxidative species (ROS) lead to mitochondrial dysfunction. If the damage is too excessive to be repaired, such mitochondria are selectively recognized and targeted for degradation by a specific mode of autophagy, termed mitophagy. The loss of the mitochondrial membrane potential can induce mitophagy, involving the kinase PINK1 and the E3 ligase Parkin. PINK1 serves as the sensor for the mitochondrial depolarization and recruits Parkin, followed by ubiquitin-dependent recruitment of mitophagy receptors. There are also several PINK1/Parkin-independent mitophagy pathways, in which a group of LIR-containing receptors are required in response to different stimuli. Mitophagy contributes to the maintenance of a healthy mitochondrial network and the prevention of programmed cell death.

Interactions and regulation (reference wiring, genes placed by orthology):
* Smurf activates the complex of RpL40/RpS27A/101461787 [UBB_C] + Marf group (Marf, Miro, Tom70, 101449164 [FKBP8]) by ubiquitination.
* 101459928 [MARCH5] activates the complex of RpL40/RpS27A/101461787 [UBB_C] + Marf group by ubiquitination.
* The complex of Tom40 + Tom70 + Tom20 + Tom7 activates 101450126 [SIAH1], ari-1 and Atg6.
* The complex of Tom40 + Tom70 + Tom20 + Tom7 activates park by phosphorylation.
* ari-1 activates the complex of RpL40/RpS27A/101461787 [UBB_C] + Marf group by ubiquitination.
* 101450126 [SIAH1] activates the complex of RpL40/RpS27A/101461787 [UBB_C] + Marf group by ubiquitination.
* park activates the complex of RpL40/RpS27A/101461787 [UBB_C] + Marf group by ubiquitination.
* park inhibits Marf.
* Marf binds Opa1.
* HUWE1 activates the complex of RpL40/RpS27A/101461787 [UBB_C] + Marf group by ubiquitination.
* Mul1 activates the complex of RpL40/RpS27A/101461787 [UBB_C] + Marf group by ubiquitination.
* Usp8 activates park.
* Usp30 inhibits Marf group.
* CkIIalpha/CkIIbeta inhibits 101456688 [FUNDC1] by phosphorylation.
* 101456688 [FUNDC1] binds Atg8a.
* Src64B inhibits 101456688 [FUNDC1] by phosphorylation.
* Pgam5 inhibits 101456688 [FUNDC1] by dephosphorylation.
* BNIP3 binds Atg8a.
* PEK activates eIF2alpha by phosphorylation.
* eIF2alpha activates crc.
* crc induces expression of park.
* bsk activates Jra by phosphorylation.
* 101449164 [FKBP8] binds Atg8a.
* Mul1 binds Atg8a.
* 111591545 [SAM50] binds Atg8a.
* Phb2 binds Atg8a.
* 101453544 [MTX] binds Atg8a.
* Rabex-5 activates Rab5.
* The complex of Mon1 + Ccz1 activates Rab7.
* Fis1 activates Tbc1d15-17.
* Tbc1d15-17 activates Rab7.

Genes:
* RpL40 (101457100): ubiquitin-large subunit ribosomal protein L40e [K02927]
* RpS27A (101460176): ubiquitin-small subunit ribosomal protein S27Ae [K02977]
* CkIIalpha (101452420): casein kinase II subunit alpha-like [K03097; EC 2.7.11.1]
* CkIIbeta (101455648): casein kinase II subunit beta-like [K03115]
* eIF2alpha (101463168): eukaryotic translation initiation factor 2 subunit 1 [K03237]
* crc (101452757): cyclic AMP-dependent transcription factor ATF-4 [K04374]
* bsk (101449698): stress-activated protein kinase JNK [K04440; EC 2.7.11.24]
* Jra (101461665): transcription factor AP-1 [K04448]
* 101450126: E3 ubiquitin-protein ligase sina [K04506; EC 2.3.2.27]
* park (101461557): E3 ubiquitin-protein ligase parkin [K04556; EC 2.3.2.31]
* Smurf (101457103): E3 ubiquitin-protein ligase Smurf1 [K04678; EC 2.3.2.26]
* IKKepsilon (101448706): serine/threonine-protein kinase TBK1 [K05410; EC 2.7.11.10]
* Src64B (101463498): tyrosine-protein kinase Src64B [K05704; EC 2.7.10.2]
* Marf (101452505): transmembrane GTPase Marf isoform X2 [K06030; EC 3.6.5.-]
* 111591545: outer membrane protein insertion porin family [K07277]
* Ras85D (101457127): ras-like protein 1 [K07827]
* Ras64B (101452828): Ras-related protein R-Ras2 [K07830]
* Miro (101448526): mitochondrial Rho GTPase 1 [K07870; EC 3.6.5.-]
* Rab5 (101452696): ras-related protein Rab-5B [K07888]
* Rab7 (101463286): ras-related protein rab7 [K07897; EC 3.6.5.2]
* Atg6 (101449902): beclin-1-like protein [K08334]
* Atg8a (101463072): gamma-aminobutyric acid receptor-associated protein [K08341]
* 101461787: ubiquitin B/C [K08770]
* PEK (101454549): eukaryotic translation initiation factor 2-alpha kinase [K08860; EC 2.7.11.1]
* foxo (101459727): forkhead box protein O isoform X1 [K09408]
* 101449164: peptidyl-prolyl cis-trans isomerase FKBP8 [K09574; EC 5.2.1.8]
* HUWE1 (101449022): E3 ubiquitin-protein ligase HUWE1 isoform X1 [K10592; EC 2.3.2.26]
* 101459928: E3 ubiquitin-protein ligase MARCH5 [K10660; EC 2.3.2.27]
* Tom40 (101456810): mitochondrial import receptor subunit TOM40 [K11518]
* Usp8 (101454030): ubiquitin carboxyl-terminal hydrolase 8 isoform X1 [K11839; EC 3.4.19.12]
* Usp30 (101462778): ubiquitin carboxyl-terminal hydrolase 30 homolog isoform X2 [K11851; EC 3.4.19.12]
* ari-1 (101452862): potential E3 ubiquitin-protein ligase ariadne-1 [K11968; EC 2.3.2.31]
* TER94 (101458543): transitional endoplasmic reticulum ATPase TER94 isoform X2 [K13525]
* BNIP3 (101461964): BCL2/adenovirus E1B 19 kDa protein-interacting protein 3 isoform X1 [K15464]
* Pgam5 (101449427): serine\/threonine-protein phosphatase Pgam5, mitochondrial isoform X1 [K15637; EC 3.1.3.16]
* Mul1 (101462260): mitochondrial E3 ubiquitin protein ligase 1 [K15688; EC 2.3.2.27]
* Opa1 (101448798): dynamin-like 120 kDa protein, mitochondrial isoform X1 [K17079; EC 3.6.5.5]
* Phb2 (101449486): prohibitin 2 [K17081]
* Tom70 (101449734): mitochondrial import receptor subunit TOM70 [K17768]
* Tom20 (101450334): mitochondrial import receptor subunit TOM20 [K17770]
* Tom7 (101448892): mitochondrial import receptor subunit TOM7 homolog [K17771]
* 101453544: metaxin-2 isoform X2 [K17776]
* Atg9 (101449313): autophagy-related protein 9A isoform X1 [K17907]
* Fis1 (101454143): mitochondrial fission 1 protein [K17969]
* 101456688: FUN14 domain-containing protein 1 isoform X1 [K17986]
* Rabex-5 (101454801): rab5 GDP/GTP exchange factor [K20131]
* Tbc1d15-17 (101461117): GTPase-activating protein GYP7 [K20168]
* Mon1 (101455904): vacuolar fusion protein MON1 homolog A [K20195]
* Ccz1 (101450122): vacuolar fusion protein CCZ1 homolog [K27045]
